L-lysine biosynthesis via DAP pathway in Bifidobacterium canis

Class: Amino-acid biosynthesis. Proteins placed by automatic annotation (unreviewed entries).

Sub-pathway: (S)-tetrahydrodipicolinate from L-aspartate
Step 1 of 4: aspartate kinase (EC 2.7.2.4). Genes: GSD1FS_0798 (A0A7K1J493)
  L-aspartate + ATP = 4-phospho-L-aspartate + ADP [RHEA:23776]
Step 2 of 4: aspartate-semialdehyde dehydrogenase (EC 1.2.1.11). Genes: asd (GSD1FS_0800, A0A7K1J4U6)
  L-aspartate 4-semialdehyde + phosphate + NADP(+) = 4-phospho-L-aspartate + NADPH + H(+) [RHEA:24284]
Step 3 of 4: 4-hydroxy-tetrahydrodipicolinate synthase (EC 4.3.3.7). Genes: dapA (GSD1FS_1165, A0A7K1J5F6)
  L-aspartate 4-semialdehyde + pyruvate = (2S,4S)-4-hydroxy-2,3,4,5-tetrahydrodipicolinate + H2O + H(+) [RHEA:34171]
Step 4 of 4: 4-hydroxy-tetrahydrodipicolinate reductase (EC 1.17.1.8). Genes: dapB (GSD1FS_1166, A0A7K1J591)
  (S)-2,3,4,5-tetrahydrodipicolinate + NAD(+) + H2O = (2S,4S)-4-hydroxy-2,3,4,5-tetrahydrodipicolinate + NADH + H(+) [RHEA:35323]
  (S)-2,3,4,5-tetrahydrodipicolinate + NADP(+) + H2O = (2S,4S)-4-hydroxy-2,3,4,5-tetrahydrodipicolinate + NADPH + H(+) [RHEA:35331]

Sub-pathway: LL-2,6-diaminopimelate from (S)-tetrahydrodipicolinate (succinylase route)
Step 1 of 3: 2,3,4,5-tetrahydropyridine-2,6-dicarboxylate N-succinyltransferase (EC 2.3.1.117). Genes: dapD (GSD1FS_1815, A0A7K1J703)
  (S)-2,3,4,5-tetrahydrodipicolinate + succinyl-CoA + H2O = (S)-2-succinylamino-6-oxoheptanedioate + CoA [RHEA:17325]

Sub-pathway: DL-2,6-diaminopimelate from LL-2,6-diaminopimelate
Step 1 of 1: diaminopimelate epimerase (EC 5.1.1.7). Genes: dapF (GSD1FS_0018, A0A7K1J274)
  (2S,6S)-2,6-diaminopimelate = meso-2,6-diaminopimelate [RHEA:15393]

Sub-pathway: L-lysine from DL-2,6-diaminopimelate
Step 1 of 1: diaminopimelate decarboxylase (EC 4.1.1.20). Genes: lysA (GSD1FS_1396, A0A7K1J6F3)
  meso-2,6-diaminopimelate + H(+) = L-lysine + CO2 [RHEA:15101]
